L-lysine degradation via saccharopine pathway in Plasmodium ovale wallikeri

Class: Amino-acid degradation. Proteins placed by automatic annotation (unreviewed entries).

Other members. Genes: POVWA1_056350 (A0A1A8ZWK0)
